Organism: Citrus clementina
Source: MapMan bin assignment (PLAZA 5.0)

Subgroup 1 (35):
- LOC18034525 (probable serine/threonine-protein kinase PIX13)
- LOC18039462 (probable serine/threonine-protein kinase PIX7)
- LOC18044686 (serine/threonine-protein kinase PBS1)
- LOC18055771 (probable serine/threonine-protein kinase PIX7)
- LOC18035531 (serine/threonine-protein kinase PCRK1)
- LOC18035988 (probable serine/threonine-protein kinase PIX13)
- LOC18052388 (probable serine/threonine-protein kinase PBL23)
- LOC18039570 (probable serine/threonine-protein kinase PBL8)
- LOC18051858 (probable serine/threonine-protein kinase PBL16)
- LOC18054820 (serine/threonine-protein kinase RIPK)
- LOC18039581 (probable serine/threonine-protein kinase PIX7)
- LOC18038557 (serine/threonine-protein kinase PCRK1)
- LOC18045298 (serine/threonine-protein kinase PCRK1)
- LOC18049754 (probable serine/threonine-protein kinase PBL19)
- LOC18045459 (probable serine/threonine-protein kinase PIX7)
- Ciclev10013822m.g
- LOC18046588 (probable serine/threonine-protein kinase PBL3)
- LOC18045283 (probable serine/threonine-protein kinase PBL7)
- LOC18041190 (probable serine/threonine-protein kinase PIX13)
- LOC18055924 (probable serine/threonine-protein kinase PBL17)
- LOC18048184 (probable serine/threonine-protein kinase PBL25)
- LOC18055903 (serine/threonine-protein kinase RIPK)
- LOC18035591 (probable serine/threonine-protein kinase PBL18)
- LOC18055253 (probable serine/threonine-protein kinase PBL23)
- LOC18048131 (probable serine/threonine-protein kinase PBL19)
- LOC18038011 (probable serine/threonine-protein kinase PBL7)
- LOC18044187 (receptor-like cytoplasmic kinase 176)
- LOC18032499 (serine/threonine-protein kinase PBL27)
- LOC18041050 (probable serine/threonine-protein kinase PBL15)
- LOC18052944 (probable serine/threonine-protein kinase PBL7)
- LOC18041992 (probable serine/threonine-protein kinase PBL21)
- LOC18035568 (probable serine/threonine-protein kinase PBL9)
- LOC18036357 (putative receptor-like protein kinase At1g72540)
- LOC18043229 (probable serine/threonine-protein kinase PBL3)
- LOC18039233 (probable serine/threonine-protein kinase PBL11)

Subgroup 2 (1):
- LOC18043538 (probable serine/threonine-protein kinase PBL28)

MapMan bin: Protein modification > phosphorylation > TKL protein kinase superfamily > RLCK-VII receptor-like protein kinase families
Identifier: 18.4.1.37
Parent bin: Protein modification > phosphorylation > TKL protein kinase superfamily
Child terms with annotated genes: Protein modification > phosphorylation > TKL protein kinase superfamily > RLCK-VII receptor-like protein kinase families > receptor-like protein kinase (RLCK-VIIa) (35); Protein modification > phosphorylation > TKL protein kinase superfamily > RLCK-VII receptor-like protein kinase families > receptor-like protein kinase (RLCK-VIIb) (1)
